Amino acid metabolism > degradation > cysteine > sulfur dioxygenase
Salvia bowleyana, MapMan bin assignment (PLAZA 5.0)

Identifier: 4.2.6.2
Parent bin: Amino acid metabolism > degradation > cysteine

Genes assigned to this bin (2):
- SalBow1G5551
- SalBow8G1908
